Translation factors in Candidatus Gullanella endobia

Genome GCF_900048035.1 (Gammaproteobacteria); 10 of 21 orthologous groups present.

- TufA, Translation elongation factor EF-Tu, a GTPase (COG0050): FVIR_RS00180 (WP_067497389.1, 394 aa)
- Pth, Peptidyl-tRNA hydrolase (COG0193; EC 3.1.1.29): FVIR_RS00510 (WP_067497558.1, 193 aa)
  an N-acyl-L-alpha-aminoacyl-tRNA + H2O = an N-acyl-L-amino acid + a tRNA + H(+)
- PrfA, Protein chain release factor RF1 (COG0216): FVIR_RS00525 (WP_067497561.1, 360 aa)
- Efp, Translation elongation factor P (EF-P)/translation initiation factor 5A (eIF-5A) (COG0231): FVIR_RS01335 (WP_067497982.1, 188 aa)
- Tsf, Translation elongation factor EF-Ts (COG0264): FVIR_RS00280 (WP_067497438.1, 274 aa)
- InfC, Translation initiation factor IF-3 (COG0290): FVIR_RS00545 (WP_067497573.1, 179 aa)
- InfA, Translation initiation factor IF-1 (COG0361): FVIR_RS02155 (WP_067498395.1, 72 aa)
- FusA, Translation elongation factor EF-G, a GTPase (COG0480): FVIR_RS00175 (WP_067497386.1, 701 aa)
- InfB, Translation initiation factor IF-2, a GTPase (COG0532): FVIR_RS01190 (WP_067497904.1, 886 aa)
- PrfB, Protein chain release factor PrfB (COG1186): FVIR_RS02215 (WP_067498422.1, 365 aa)
Not found in this genome: SUI1 (COG0023), SUI2 (COG1093), GCD2 (COG1184), eRF1 (COG1503), GCD7 (COG1601), TIF6 (COG1976), EFB1 (COG2092), SelB (COG3276), PrfC (COG4108), TEF1 (COG5256), GCD11 (COG5257)
